One subsystem of EMBL GEMs Methylocystis rosea SV97, a genome-scale metabolic model of Methylocystis rosea SV97: 17 reactions and 17 genes.
The model file names no subsystems; reactions are grouped by the subsystem or pathway that their identifiers have in BiGG, VMH, KEGG or MetaCyc, so a group may be only a fragment of its pathway.

reaction | equation | compartment | EC | gene rule | PMID
Homoserine O trans acetylase | Acetyl-CoA + L-Homoserine <=> CoA + O Acetyl L homoserine | cytosol | 2.3.1.31 | WP_018407466.1 or WP_026222671.1 or (WP_018406518.1 and WP_026222671.1) | -
O acetylhomoserine  thiol  lyase | Hydrogen sulfide + O Acetyl L homoserine => Acetate + H+ + L-Homocysteine | cytosol | 2.5.1.49 | WP_018407466.1 | -
Adenosylhomocysteinase | S-Adenosyl-L-homocysteine + H2O <=> Adenosine + L-Homocysteine | cytosol | 3.3.1.1 | WP_018406985.1 | -
Homocysteine S-methyltransferase | S-Adenosyl-L-methionine + L-Homocysteine => S-Adenosyl-L-homocysteine + H+ + L-Methionine | cytosol | 2.1.1.10 | WP_018408625.1 | -
Cytosine 5 methyltransferase | S-Adenosyl-L-methionine + Cytosine <=> S-Adenosyl-L-homocysteine + H+ + 5-Methylcytosine | cytosol | 2.1.1.37 | WP_018409483.1 | -
Methionine adenosyltransferase | ATP + H2O + L-Methionine => S-Adenosyl-L-methionine + Phosphate + Diphosphate | cytosol | 2.5.1.6 | WP_018405988.1 or WP_026222883.1 | -
Methionine g lyase | H2O + L-Methionine => 2-Oxobutanoate + Ammonium + Methanethiol | cytosol | 4.4.1.11 | WP_018407220.1 | -
Methionine oxidation (spontaneous) | Hydrogen peroxide + L-Methionine => H2O + L-Methionine Sulfoxide | cytosol | - | none (spontaneous) | -
L-methionine-S-oxide reductase | L-Methionine Sulfoxide + Reduced thioredoxin => H2O + L-Methionine + Oxidized thioredoxin | cytosol | 1.8.4.14 | WP_018406243.1 or WP_018406244.1 or (WP_018406496.1 and WP_018408946.1) or (WP_018406496.1 and WP_040573408.1) | -
Methionine oxidation 2 (spontaneous) | Hydrogen peroxide + L-Methionine => H2O + L-methionine-R-sulfoxide | cytosol | - | none (spontaneous) | -
L-methionine-R-sulfoxide reductase | L-methionine-R-sulfoxide + Reduced thioredoxin => H2O + L-Methionine + Oxidized thioredoxin | cytosol | 1.8.4.14 | WP_018405896.1 or WP_018406243.1 or (WP_018406243.1 and WP_018408946.1) or (WP_018406243.1 and WP_040573408.1) | -
Methionine synthase | 5-Methyltetrahydrofolate + L-Homocysteine => H+ + L-Methionine + 5,6,7,8-Tetrahydrofolate | cytosol | 2.1.1.13 | WP_018406333.1 | -
METS | 5-Methyltetrahydrofolate + L-Homocysteine => L-Methionine + 5,6,7,8-Tetrahydrofolate | cytosol | 2.1.1.13 | WP_018406333.1 | -
Homoserine O-succinyltransferase | L-Homoserine + Succinyl-CoA => CoA + O-Succinyl-L-homoserine | cytosol | 2.3.1.46 | - | -
O-succinylhomoserine lyase (L-cysteine) | L-Cysteine + O-Succinyl-L-homoserine => L-Cystathionine + H+ + Succinate | cytosol | 2.5.1.48 | WP_018407466.1 | -
Cystathionine b-lyase | L-Cystathionine + H2O => L-Homocysteine + Ammonium + Pyruvate | cytosol | 4.4.1.8 | WP_018407466.1 or WP_018408254.1 | -
O-succinylhomoserine lyase (H2S) | Hydrogen sulfide + O-Succinyl-L-homoserine => H+ + L-Homocysteine + Succinate | cytosol | 2.5.1.48 | WP_018407466.1 | -

Subsystem: Methionine Metabolism